# Butanoate metabolism - Corynebacterium incognitum
KEGG pathway cik00650
Organism: Corynebacterium incognitum (Prokaryotes > Bacteria > Actinomycetota > Corynebacterium)
Derived from the reference map by orthology, which does not show that the pathway is active here.
Only part of this genome's gene assignments is listed here.
Class: Metabolism > Carbohydrate metabolism

[Reactions]
  Pyruvate => Acetyl-CoA. Acetyl-CoA + Formate <=> CoA + Pyruvate (R00212, EC 2.3.1.54). Catalysed by formate C-acetyltransferase: pflB (H0194_00410).
  Pyruvate => (S)-2-Acetolactate. (S)-2-Acetolactate + CO2 <=> 2 Pyruvate (R00226, EC 2.2.1.6). Catalysed by acetolactate synthase I/III small subunit: ilvN (H0194_10610).
  Crotonoyl-CoA <=> (S)-3-Hydroxybutanoyl-CoA. (S)-3-Hydroxybutanoyl-CoA <=> Crotonoyl-CoA + H2O (R03026, EC 4.2.1.17). Catalysed by enoyl-CoA hydratase: H0194_09300.
